Fatty acid biosynthesis - Metallosphaera hakonensis JCM 8857 = DSM 7519
KEGG pathway mhk00061
Organism: Metallosphaera hakonensis JCM 8857 = DSM 7519 (Prokaryotes > Archaea > Thermoproteota > Metallosphaera)
The steps and any description are KEGG's general ones. This genome's genes are matched to them by orthology.
Class: Metabolism > Lipid metabolism

[Reactions]
  Acetoacetyl-[acp] <=> (3R)-3-Hydroxybutanoyl-[acyl-carrier protein]. (3R)-3-Hydroxybutanoyl-[acyl-carrier protein] + NADP+ <=> Acetoacetyl-[acp] + NADPH + H+ (R04533, EC 1.1.1.100). Catalysed by 3-oxoacyl-[acyl-carrier protein] reductase: DFR87_01075, DFR87_08130, DFR87_09855.
  3-Oxohexanoyl-[acp] <=> (3R)-3-Hydroxyhexanoyl-[acyl-carrier protein]. (3R)-3-Hydroxyhexanoyl-[acyl-carrier protein] + NADP+ <=> 3-Oxohexanoyl-[acp] + NADPH + H+ (R04953, EC 1.1.1.100). Catalysed by 3-oxoacyl-[acyl-carrier protein] reductase: DFR87_01075, DFR87_08130, DFR87_09855.
  3-Oxooctanoyl-[acp] <=> (3R)-3-Hydroxyoctanoyl-[acyl-carrier protein]. (3R)-3-Hydroxyoctanoyl-[acyl-carrier protein] + NADP+ <=> 3-Oxooctanoyl-[acp] + NADPH + H+ (R04536, EC 1.1.1.100). Catalysed by 3-oxoacyl-[acyl-carrier protein] reductase: DFR87_01075, DFR87_08130, DFR87_09855.
  3-Oxodecanoyl-[acp] <=> (3R)-3-Hydroxydecanoyl-[acyl-carrier protein]. (3R)-3-Hydroxydecanoyl-[acyl-carrier protein] + NADP+ <=> 3-Oxodecanoyl-[acp] + NADPH (R04534, EC 1.1.1.100). Catalysed by 3-oxoacyl-[acyl-carrier protein] reductase: DFR87_01075, DFR87_08130, DFR87_09855.
  3-Oxododecanoyl-[acp] <=> (3R)-3-Hydroxydodecanoyl-[acyl-carrier protein]. (3R)-3-Hydroxydodecanoyl-[acyl-carrier protein] + NADP+ <=> 3-Oxododecanoyl-[acp] + NADPH + H+ (R04964, EC 1.1.1.100). Catalysed by 3-oxoacyl-[acyl-carrier protein] reductase: DFR87_01075, DFR87_08130, DFR87_09855.
  3-Oxotetradecanoyl-[acp] <=> (3R)-3-Hydroxytetradecanoyl-[acyl-carrier protein]. (3R)-3-Hydroxytetradecanoyl-[acyl-carrier protein] + NADP+ <=> 3-Oxotetradecanoyl-[acp] + NADPH + H+ (R04566, EC 1.1.1.100). Catalysed by 3-oxoacyl-[acyl-carrier protein] reductase: DFR87_01075, DFR87_08130, DFR87_09855.
  3-Oxohexadecanoyl-[acp] <=> (3R)-3-Hydroxypalmitoyl-[acyl-carrier protein]. (3R)-3-Hydroxypalmitoyl-[acyl-carrier protein] + NADP+ <=> 3-Oxohexadecanoyl-[acp] + NADPH + H+ (R04543, EC 1.1.1.100). Catalysed by 3-oxoacyl-[acyl-carrier protein] reductase: DFR87_01075, DFR87_08130, DFR87_09855.
  Hexadecanoic acid => Palmitoyl-CoA. ATP + Hexadecanoic acid + CoA <=> AMP + Palmitoyl-CoA + Diphosphate (R01280, EC 6.2.1.3). Catalysed by long-chain-fatty-acid---CoA ligase: DFR87_01140, DFR87_10630.
  3-Oxoacyl-[acyl-carrier protein] <=> (3R)-3-Hydroxyacyl-[acyl-carrier protein]. (3R)-3-Hydroxyacyl-[acyl-carrier protein] + NADP+ <=> 3-Oxoacyl-[acyl-carrier protein] + NADPH + H+ (R02767, EC 1.1.1.100). Catalysed by 3-oxoacyl-[acyl-carrier protein] reductase: DFR87_01075, DFR87_08130, DFR87_09855.
  3-Oxostearoyl-[acp] <=> (3R)-3-Hydroxyoctadecanoyl-[acyl-carrier protein]. 3-Oxostearoyl-[acp] + NADPH + H+ <=> (3R)-3-Hydroxyoctadecanoyl-[acyl-carrier protein] + NADP+ (R07763, EC 1.1.1.100). Catalysed by 3-oxoacyl-[acyl-carrier protein] reductase: DFR87_01075, DFR87_08130, DFR87_09855.
  Long-chain fatty acid => Long-chain acyl-CoA. ATP + Long-chain fatty acid + CoA <=> AMP + Diphosphate + Long-chain acyl-CoA (R00390, EC 6.2.1.3). Catalysed by long-chain-fatty-acid---CoA ligase: DFR87_01140, DFR87_10630.

[Modules complete in this genome]
  beta-Oxidation, acyl-CoA synthesis (M00086)
